Amino Acid Metabolism in Balneatrix alpica DSM 16621
Subsystem of EMBL GEMs Balneatrix alpica DSM 16621, a genome-scale metabolic model of Balneatrix alpica DSM 16621. It holds 5 reactions and 5 genes.
The model file names no subsystems; reactions are grouped by the subsystem or pathway that their identifiers have in BiGG, VMH, KEGG or MetaCyc, so a group may be only a fragment of its pathway.

- L-Alanine + H2O + NAD+ → H+ + NADH + Ammonium + Pyruvate in the cytosol. L-alanine dehydrogenase (EC 1.4.1.1), encoded by WP_027313721.1.
- L-Aspartate 4-semialdehyde + H+ + NADPH + Putrescine → H2O + NADP+ + Carboxyspermidine in the cytosol. Carboxyspermidine dehydrogenase (EC 1.5.1.43), encoded by WP_027313578.1.
- H+ + Carboxyspermidine → CO2 + Spermidine in the cytosol. Carboxynorspermidine decarboxylase (EC 4.1.1.96), encoded by WP_027313577.1.
- N2-Acetyl-L-ornithine + L-Glutamate ⇌ N-Acetyl-L-glutamate + Ornithine in the cytosol. Ornithine transacetylase (EC 2.3.1.35), encoded by WP_027312687.1.
- L-Homoserine + O-Phospho-L-serine → O-Phospho-L-homoserine + L-Serine in the cytosol. Phosphoserine:homoserine phosphotransferase, encoded by WP_027312878.1.